Oxidative phosphorylation in Thalassospira lohafexi

Class: Energy metabolism. Proteins placed by automatic annotation (unreviewed entries).

Member: cytochrome-c oxidase (EC 7.1.1.9). Genes: ccoN (COO92_14070, A0A2N3L5U2), ctaD (COO92_00635, A0A2N3LB10)
  4 Fe(II)-[cytochrome c] + O2 + 8 H(+)(in) = 4 Fe(III)-[cytochrome c] + 2 H2O + 4 H(+)(out) [RHEA:11436]
Other members. Genes: ccoP (COO92_14085, A0A2N3L4Z3)
